MapMan bin: Cytoskeleton organisation > microtubular network > Kinesin microtubule-based motor protein activities > motor protein (Kinesin-U)
Species: Helianthus annuus
Database: MapMan bin assignment (PLAZA 5.0)
Identifier: 20.1.3.13
Parent bin: Cytoskeleton organisation > microtubular network > Kinesin microtubule-based motor protein activities

Genes assigned to this bin (3):
- HanXRQChr06g0164861
- HanXRQChr08g0218531
- HanXRQChr13g0425171
